A KEGG organism pathway
Organism: Gordonia phthalatica (Prokaryotes > Bacteria > Actinomycetota > Gordonia)
Derived from the reference map by orthology, which does not show that the pathway is active here.
Only part of this genome's gene assignments is listed here.

Reactions
  L-Aspartate => 4-Phospho-L-aspartate. ATP + L-Aspartate <=> ADP + 4-Phospho-L-aspartate (R00480, EC 2.7.2.4). Catalysed by aspartate kinase: ACH46_01880.
  Sulfate => Adenylyl sulfate. ATP + Sulfate <=> Diphosphate + Adenylyl sulfate (R00529, EC 2.7.7.4). Catalysed by bifunctional enzyme CysN/CysC: ACH46_03380; sulfate adenylyltransferase subunit 2: ACH46_13785.
  Pyruvate + L-Aspartate 4-semialdehyde => (2S,4S)-4-Hydroxy-2,3,4,5-tetrahydrodipicolinate. L-Aspartate 4-semialdehyde + Pyruvate <=> (2S,4S)-4-Hydroxy-2,3,4,5-tetrahydrodipicolinate + H2O (R10147, EC 4.3.3.7). Catalysed by 4-hydroxy-tetrahydrodipicolinate synthase: ACH46_04805, ACH46_08980.
  (2S,4S)-4-Hydroxy-2,3,4,5-tetrahydrodipicolinate => 2,3,4,5-Tetrahydrodipicolinate. 2,3,4,5-Tetrahydrodipicolinate + NAD+ + H2O <=> (2S,4S)-4-Hydroxy-2,3,4,5-tetrahydrodipicolinate + NADH + H+ (R04198, EC 1.17.1.8). Catalysed by 4-hydroxy-tetrahydrodipicolinate reductase: ACH46_08830.
  (2S,4S)-4-Hydroxy-2,3,4,5-tetrahydrodipicolinate => 2,3,4,5-Tetrahydrodipicolinate. 2,3,4,5-Tetrahydrodipicolinate + NADP+ + H2O <=> (2S,4S)-4-Hydroxy-2,3,4,5-tetrahydrodipicolinate + NADPH + H+ (R04199, EC 1.17.1.8). Catalysed by 4-hydroxy-tetrahydrodipicolinate reductase: ACH46_08830.

Other genes on the map
  ACH46_01885: aspartate-semialdehyde dehydrogenase [K00133; EC 1.2.1.11]

This pathway is Monobactam biosynthesis - Gordonia phthalatica.
KEGG pathway goq00261
Class: Metabolism > Biosynthesis of other secondary metabolites
